Organism: Mus musculus (translated from human by orthology)
Evidence: text mining, prediction, high-throughput screens or automatic expansion of pathway diagrams; not curated as such by hand

Text-mined or predicted regulation:
- Transcription factors without a cited paper, each regulates transcription of [this gene product]: Atf1, Atf2, Brf2, E2f7, Irf1, Irf9, Nfya, Nfyb, Pax6, Smad1, Smad5, Sox9, Stat5a, Tgif2, Usf2, Zbtb33, Zfp384 [ReMap, DoRothEA confidence D]; Atf4, Nr1h2 [ARACNe-GTEx, ReMap, DoRothEA confidence C]; Cebpa, E2f4, Hnf4a, Mitf, Stat1 [PAZAR, DoRothEA confidence D]; Cebpb, Nrf1, Tbp [ENCODE-proximal]; Ctcf [ENCODE-proximal, PAZAR, DoRothEA confidence D]

Target: Eif1
Identifier: P48024
Protein name: Eukaryotic translation initiation factor 1